Phenylacetate degradation in Calidifontibacter indicus

Class: Aromatic compound metabolism. Proteins placed by automatic annotation (unreviewed entries).

Member: phenylacetate--CoA ligase (EC 6.2.1.30). Genes: DFJ65_0739 (A0A3D9UY88)
  2-phenylacetate + ATP + CoA = phenylacetyl-CoA + AMP + diphosphate [RHEA:20956]
